AGORA2 Lachnospiraceae nov ERR1203967: Purine synthesis
Organism: Lachnospiraceae nov ERR1203967
11 reactions and 13 genes.
Reactions are grouped by the subsystem they have in other AGORA2 strains.

1. adenylsuccinate lyase, EC 4.3.2.2
   N6-(1,2-Dicarboxyethyl)-AMP <-> AMP + Fumarate  (cytoplasm)
   Genes: ERR1203967.contigs.RAST.CDS.2133
   Rhea 16856; KEGG R01083; MetaNetX MNXR95493

2. adenylosuccinate lyase, EC 4.3.2.2
   (S)-2-[5-Amino-1-(5-phospho-D-ribosyl)imidazole-4-carboxamido]succinate <-> 5-Amino-1-(5-Phospho-D-ribosyl)imidazole-4-carboxamide + Fumarate  (cytoplasm)
   Genes: ERR1203967.contigs.RAST.CDS.2133
   MetaNetX MNXR95494

3. Phosphoribosylaminoimidazolecarboxamide Formyltransferase, EC 2.1.2.3
   10-Formyltetrahydrofolate + 5-Amino-1-(5-Phospho-D-ribosyl)imidazole-4-carboxamide <-> 5-Formamido-1-(5-phospho-D-ribosyl)imidazole-4-carboxamide + 5,6,7,8-Tetrahydrofolate  (cytoplasm)
   Genes: ERR1203967.contigs.RAST.CDS.3260 and ERR1203967.contigs.RAST.CDS.3260
   Rhea 22195; KEGG R04560; MetaNetX MNXR95639

4. IMP Cyclohydrolase, EC 2.1.2.3, 3.5.4.10
   H2O + IMP <-> 5-Formamido-1-(5-phospho-D-ribosyl)imidazole-4-carboxamide  (cytoplasm)
   Genes: ERR1203967.contigs.RAST.CDS.3260 and ERR1203967.contigs.RAST.CDS.3260
   Rhea 18448; KEGG R01127; MetaNetX MNXR100783

5. Glutamine Phosphoribosyldiphosphate Amidotransferase, EC 2.4.2.14
   L-glutamine + H2O + 5-Phospho-alpha-D-ribose 1-diphosphate -> L-glutamate + Diphosphate + 5-Phospho-beta-D-ribosylamine  (cytoplasm)
   Genes: ERR1203967.contigs.RAST.CDS.2134 or ERR1203967.contigs.RAST.CDS.71 or ERR1203967.contigs.RAST.CDS.2216 or ERR1203967.contigs.RAST.CDS.1963 or ERR1203967.contigs.RAST.CDS.2233
   Rhea 14908; KEGG R01072; MetaNetX MNXR100287

6. phosphoribosylglycinamide synthetase, EC 6.3.4.13
   ATP + Glycine + 5-Phospho-beta-D-ribosylamine -> ADP + N1-(5-Phospho-D-ribosyl)glycinamide + H+ + phosphate  (cytoplasm)
   Genes: ERR1203967.contigs.RAST.CDS.1392
   MetaNetX MNXR69784

7. phosphoribosylglycinamide formyltransferase, irreversible, EC 2.1.2.2
   10-Formyltetrahydrofolate + N1-(5-Phospho-D-ribosyl)glycinamide -> N2-Formyl-N1-(5-phospho-D-ribosyl)glycinamide + H+ + 5,6,7,8-Tetrahydrofolate  (cytoplasm)
   Genes: ERR1203967.contigs.RAST.CDS.1391
   MetaNetX MNXR2551

8. Phosphoribosylformylglycinamidine Synthase, EC 6.3.5.3
   ATP + N2-Formyl-N1-(5-phospho-D-ribosyl)glycinamide + L-glutamine + H2O -> ADP + 2-(Formamido)-N1-(5-phospho-D-ribosyl)acetamidine + L-glutamate + H+ + phosphate  (cytoplasm)
   Genes: ERR1203967.contigs.RAST.CDS.3373 and unknown gene and ERR1203967.contigs.RAST.CDS.3373
   MetaNetX MNXR103165

9. phosphoribosylaminoimidazole synthase, EC 6.3.3.1
   ATP + 2-(Formamido)-N1-(5-phospho-D-ribosyl)acetamidine -> ADP + 5-amino-1-(5-phospho-D-ribosyl)imidazole + 2 H+ + phosphate  (cytoplasm)
   Genes: ERR1203967.contigs.RAST.CDS.1390
   MetaNetX MNXR103157

10. Phosphoribosylaminoimidazole carboxylase, EC 4.1.1.21
   5-amino-1-(5-phospho-D-ribosyl)imidazole + ATP + Bicarbonate -> 5-amino-1-(5-phospho-D-ribosyl)imidazole-4-carboxylate + ADP + H+ + phosphate  (cytoplasm)
   Genes: unknown gene and ERR1203967.contigs.RAST.CDS.1389
   MetaNetX MNXR79878

11. phosphoribosylaminoimidazolesuccinocarboxamide synthase, EC 6.3.2.6
   5-amino-1-(5-phospho-D-ribosyl)imidazole-4-carboxylate + L-aspartate + ATP -> (S)-2-[5-Amino-1-(5-phospho-D-ribosyl)imidazole-4-carboxamido]succinate + ADP + H+ + phosphate  (cytoplasm)
   Genes: ERR1203967.contigs.RAST.CDS.3162
   MetaNetX MNXR103158

Genes: ERR1203967.contigs.RAST.CDS.2133, ERR1203967.contigs.RAST.CDS.3260, ERR1203967.contigs.RAST.CDS.1389, ERR1203967.contigs.RAST.CDS.1391, ERR1203967.contigs.RAST.CDS.2134, ERR1203967.contigs.RAST.CDS.71, ERR1203967.contigs.RAST.CDS.2216, ERR1203967.contigs.RAST.CDS.1963, ERR1203967.contigs.RAST.CDS.2233, ERR1203967.contigs.RAST.CDS.1392, ERR1203967.contigs.RAST.CDS.1390, ERR1203967.contigs.RAST.CDS.3162, ERR1203967.contigs.RAST.CDS.3373